L-phenylalanine biosynthesis in Oxobacter pfennigii

Class: Amino-acid biosynthesis. Proteins placed by automatic annotation (unreviewed entries).

Sub-pathway: phenylpyruvate from prephenate
Step 1 of 1: prephenate dehydratase (EC 4.2.1.51). Genes: pheA (OXPF_18710, A0A0P8W9Z3)
  prephenate + H(+) = 3-phenylpyruvate + CO2 + H2O [RHEA:21648]
